Organism: Secale cereale
Source: MapMan bin assignment (PLAZA 5.0)

Genes assigned to this bin (1):
- GWHGASIY031325

MapMan bin: Coenzyme metabolism > biotin biosynthesis > biotin:protein ligase
Identifier: 7.6.4
Parent bin: Coenzyme metabolism > biotin biosynthesis
